TRNA-queuosine biosynthesis in Isosphaera pallida ATCC 43644

Class: tRNA modification. Proteins placed by automatic annotation (unreviewed entries).

Member: preQ1 synthase (EC 1.7.1.13). Genes: queF (Isop_1472, E8QY67)
  7-aminomethyl-7-carbaguanine + 2 NADP(+) = 7-cyano-7-carbaguanine + 2 NADPH + 3 H(+) [RHEA:13409]
Member: tRNA-guanosine(34) preQ1 transglycosylase (EC 2.4.2.29). Genes: tgt (Isop_1657, E8R0B4)
  7-aminomethyl-7-carbaguanine + guanosine(34) in tRNA = 7-aminomethyl-7-carbaguanosine(34) in tRNA + guanine [RHEA:24104]
Member: S-adenosylmethionine:tRNA ribosyltransferase-isomerase (EC 2.4.99.17). Genes: queA (Isop_3324, E8R5Y4)
  7-aminomethyl-7-carbaguanosine(34) in tRNA + S-adenosyl-L-methionine = epoxyqueuosine(34) in tRNA + adenine + L-methionine + 2 H(+) [RHEA:32155]
